Organism: Asparagus officinalis
Source: MapMan bin assignment (PLAZA 5.0)

Genes assigned to this bin (1):
- evm.TU.AsparagusV1_06.285.V1.1

MapMan bin: Lipid metabolism > phytosterol biosynthesis > plant sterol pathway > cyclopropylsterol isomerase (CPI)
Identifier: 5.5.1.8
Parent bin: Lipid metabolism > phytosterol biosynthesis > plant sterol pathway
